One subsystem of Gut microbiome atlas model msp_1051, a genome-scale metabolic model of unclassified Gordonibacter (metagenomic species pangenome msp_1051): 9 reactions.
The model file names no subsystems; reactions are grouped by the subsystem or pathway that their identifiers have in BiGG, VMH, KEGG or MetaCyc, so a group may be only a fragment of its pathway.

1. 2-Acetolactate pyruvate-lyase (carboxylating), EC 2.2.1.6, 4.1.3.18
   2 Pyruvate + H+ => CO2 + ALCTT  (cytosol)

2. ATP:pantothenate 4'-phosphotransferase, EC 2.7.1.33, 2.7.1.34
   ATP + Pantetheine => ADP + Phosphopantetheine  (cytosol)

3. ATP:pantetheine-4'-phosphate adenylyltransferase, EC 2.7.7.3
   ATP + Phosphopantetheine <=> PPi + Dephospho-CoA  (cytosol)

4. ATP:dephospho-CoA 3'-phosphotransferase, EC 2.7.1.24
   ATP + Dephospho-CoA => ADP + CoA  (cytosol)

5. ATP:pantothenate 4'-phosphotransferase, EC 2.7.1.33
   ATP + N-Pantothenoylcysteine <=> ADP + (R)-4'-Phosphopantothenoyl-L-cysteine  (cytosol)

6. N-[(R)-4'-Phosphopantothenoyl]-L-cysteine carboxy-lyase, EC 4.1.1.36
   H+ + (R)-4'-Phosphopantothenoyl-L-cysteine => CO2 + Phosphopantetheine  (cytosol)

7. CoA:apo-[acyl-carrier-protein] pantetheinephosphotransferase, EC 2.7.8.7
   CoA + apo-ACP => Adenosine 3-5-bisphosphate + ACP  (cytosol)

8. ATP:pantothenate 4'-phosphotransferase, EC 2.7.1.33
   ATP + PAN => ADP + 4-phosphopantothenate  (cytosol)

9. phosphopantothenate-cysteine ligase, EC 6.3.2.5
   CTP + L-Cysteine + 4-phosphopantothenate => PPi + CMP + (R)-4'-Phosphopantothenoyl-L-cysteine  (cytosol)

Subsystem: Pantothenate and CoA biosynthesis